# Bifidobacterium pseudocatenulatum YIT11952

Carbohydrate-active enzymes of this genome, by CAZy family (locus or protein name [GenBank protein]).
Taxonomy ID: 28026
Lineage: cellular organisms; Bacteria; Bacillati; Actinomycetota; Actinomycetes; Bifidobacteriales; Bifidobacteriaceae; Bifidobacterium
Glycoside Hydrolases (GH) in 62 proteins; GlycosylTransferases (GT) in 30 proteins; Carbohydrate Esterases (CE) in 2 proteins; Carbohydrate-Binding Modules (CBM) in 12 proteins

GH2 (3): KYE73_09030 [UDG91035.1]; KYE73_08830 [UDG89967.1]; KYE73_08820 [UDG89966.1]
GH3 (5): KYE73_07380 [UDG89724.1]; KYE73_07335 [UDG89717.1]; KYE73_09290 [UDG90031.1]; KYE73_03655 [UDG90939.1]; KYE73_09130 [UDG90010.1]
GH5 (2): KYE73_07400 [UDG89728.1]; KYE73_07390 [UDG89726.1]
GH8 (2): KYE73_01605 [UDG90320.1]; KYE73_02320 [UDG90447.1]
GH10+CBM9 (1): KYE73_02325 [UDG90448.1]
GH13 (7): KYE73_08265 [UDG89874.1]; KYE73_00350 (GtfA) [UDG90109.1]; KYE73_09220 [UDG90021.1]; KYE73_01350 [UDG90278.1]; KYE73_08930 [UDG91033.1]; KYE73_08975 [UDG89987.1]; KYE73_00360 [UDG90111.1]
GH13+CBM41+CBM41+CBM48+GH13 (1): KYE73_04100 (PulA) [UDG90759.1]
GH20 (1): KYE73_08785 [UDG89959.1]
GH26 (1): KYE73_08855 (fragment) [UDG89970.1]
GH27 (1): KYE73_08710 [UDG91024.1]
GH31 (1): KYE73_07820 [UDG89800.1]
GH32 (2): KYE73_07125 [UDG89684.1]; KYE73_07685 [UDG89775.1]
GH36 (2): KYE73_09245 [UDG90026.1]; KYE73_08720 [UDG89950.1]
GH42 (3): KYE73_07415 [UDG89731.1]; KYE73_08065 [UDG89840.1]; KYE73_02640 [UDG90504.1]
GH43 (8): KYE73_00795 [UDG90185.1]; KYE73_00815 [UDG90189.1]; KYE73_08370 [UDG91019.1]; KYE73_00785 [UDG90183.1]; KYE73_00775 [UDG90897.1]; KYE73_02395 [UDG90458.1]; KYE73_00645 [UDG90892.1]; KYE73_00780 [UDG90182.1]
GH43+CBM91 (5): KYE73_07395 [UDG89727.1]; KYE73_02310 [UDG90445.1]; KYE73_02420 [UDG90462.1]; KYE73_01595 [UDG90318.1]; KYE73_01610 [UDG90321.1]
GH43+GH43+GH43 (1): KYE73_08365 [UDG89894.1]
GH51 (2): KYE73_02645 [UDG90505.1]; KYE73_08705 [UDG89948.1]
GH77 (2): KYE73_08935 (MalQ) [UDG89980.1]; KYE73_01650 (MalQ) [UDG90328.1]
GH78 (1): KYE73_07355 [UDG89721.1]
GH120 (2): KYE73_02305 [UDG90444.1]; KYE73_01600 [UDG90319.1]
GH121 (1): KYE73_00640 [UDG90160.1]
GH125 (1): KYE73_06795 [UDG89630.1]
GH127 (1): KYE73_00635 [UDG90159.1]
GH146 (1): KYE73_00825 (fragment) [UDG90191.1]
GH172 (1): KYE73_08755 [UDG91025.1]
GHnc (1): KYE73_07800 [UDG89796.1]
GT2 (9): KYE73_06070 [UDG89505.1]; KYE73_08515 [UDG89918.1]; KYE73_02220 [UDG90428.1]; KYE73_02210 [UDG90426.1]; KYE73_07955 [UDG89821.1]; KYE73_08575 [UDG89929.1]; KYE73_00560 [UDG90146.1]; KYE73_07925 [UDG89817.1]; KYE73_08590 [UDG89932.1]
GT2+GT111+GT8 (1): KYE73_08580 [UDG89930.1]
GT2+GT2 (2): KYE73_08570 [UDG89928.1]; KYE73_08550 [UDG89925.1]
GT4 (5): KYE73_02980 [UDG90563.1]; KYE73_07935 [UDG89819.1]; KYE73_02175 (PelF) [UDG90419.1]; KYE73_07940 [UDG91011.1]; KYE73_04340 (GlgA) [UDG90802.1]
GT28 (1): KYE73_06820 [UDG89634.1]
GT35 (1): KYE73_00120 [UDG90069.1]
GT51 (2): KYE73_00830 [UDG90192.1]; KYE73_07740 [UDG89785.1]
GT111 (1): KYE73_07945 [UDG91012.1]
GT111+GT8 (1): KYE73_08545 [UDG89924.1]
GT119 (2): KYE73_06825 [UDG89635.1]; KYE73_00175 [UDG90080.1]
GTnc (2): KYE73_08595 [UDG89933.1]; KYE73_03765 [UDG90941.1]
CE9 (1): KYE73_08775 [UDG91026.1]
CE20 (1): KYE73_02425 [UDG90463.1]
CBM48+GH13 (3): KYE73_01665 (GlgX) [UDG90331.1]; KYE73_03955 (GlgX) [UDG90732.1]; KYE73_03800 (GlgB) [UDG90703.1]
CBM50 (1): KYE73_06885 [UDG90993.1]